Menaquinone biosynthesis in Croceibacterium soli

Class: Quinol/quinone metabolism. Proteins placed by automatic annotation (unreviewed entries).

Sub-pathway: menaquinol from 1,4-dihydroxy-2-naphthoate
Step 2 of 2: demethylmenaquinone methyltransferase (EC 2.1.1.163); 2-methoxy-6-polyprenyl-1,4-benzoquinol methylase (EC 2.1.1.201). Genes: ubiE (GRI75_02980, A0A6I4UPB6)
  a 2-demethylmenaquinol + S-adenosyl-L-methionine = a menaquinol + S-adenosyl-L-homocysteine + H(+) [RHEA:42640]
  a 2-methoxy-6-(all-trans-polyprenyl)benzene-1,4-diol + S-adenosyl-L-methionine = a 5-methoxy-2-methyl-3-(all-trans-polyprenyl)benzene-1,4-diol + S-adenosyl-L-homocysteine + H(+) [RHEA:28286]
